Ubiquinone and other terpenoid-quinone biosynthesis in Micrococcus luteus RIT324w
Subsystem of AGORA2 Micrococcus luteus RIT324w, a genome-scale metabolic model of Micrococcus luteus RIT324w, version 2.01. It holds 25 reactions and 5 genes.
Reactions are grouped by the subsystem they have in other AGORA2 strains.

1. oxidoreductase (2OMMBOX), EC 1.14.13.-
   2-Octaprenyl-3-methyl-6-methoxy-1,4-benzoquinone + NADPH + O2 -> H2O + NADP+ + 2-Octaprenyl-3-methyl-5-hydroxy-6-methoxy-1,4-benzoquinone  (cytoplasm)

2. 3-demethylubiquinone-9 3-o-methyltransferase (DMQMT2), EC 2.1.1.64
   S-Adenosyl-L-methionine + 2-Octaprenyl-3-methyl-5-hydroxy-6-methoxy-1,4-benzoquinone <-> S-Adenosyl-L-homocysteine + Ubiquinone-8  (cytoplasm)

3. S-adenosylmethione:2-demthylmenaquinone methyltransferase (menaquinone 7), reversed (AMMQT7rev), EC 2.1.1.163
   S-Adenosyl-L-homocysteine + H+ + Menaquinone 7 -> 2-Demethylmenaquinone 7 + S-Adenosyl-L-methionine  (cytoplasm)

4. 1,4-dihydroxy-2-naphthoate polyprenyltransferase (DHNAOT7), EC 2.5.1.74
   2-Demethylmenaquinone 7 + CO2 + NADH + Diphosphate -> 1,4-Dihydroxy-2-naphthoate + all-trans-Heptaprenyl diphosphate + NAD+  (cytoplasm)

5. 1,4-dihydroxy-2-naphthoate octaprenyltransferase (DHNAOT4), EC 2.5.1.74
   1,4-Dihydroxy-2-naphthoate + H+ + all-trans-Octaprenyl diphosphate -> 2-Demethylmenaquinol 8 + CO2 + Diphosphate  (cytoplasm)

6. S-adenosylmethione:2-demthylmenaquinole methyltransferase (menaquinone 8) (AMMQLT8), EC 2.1.1.163
   2-Demethylmenaquinol 8 + S-Adenosyl-L-methionine -> S-Adenosyl-L-homocysteine + H+ + Menaquinol 8  (cytoplasm)

7. S-adenosylmethione:2-demthylmenaquinone methyltransferase (menaquinone 8) (AMMQT8)
   2-Demethylmenaquinone 8 + S-Adenosyl-L-methionine -> S-Adenosyl-L-homocysteine + H+ + Menaquinone 8  (cytoplasm)

8. 3-Dimethylubiquinonol 3-methyltransferase (DMQMT), EC 2.1.1.64
   2-Octaprenyl-3-methyl-5-hydroxy-6-methoxy-1,4-benzoquinol + S-Adenosyl-L-methionine -> S-Adenosyl-L-homocysteine + H+ + Ubiquinol-8  (cytoplasm)

9. 2-octaprenyl-6-hydroxyphenol methylase (OHPHM), EC 2.1.1.222, 2.1.1.64
   2-Octaprenyl-6-hydroxyphenol + S-Adenosyl-L-methionine -> 2-Octaprenyl-6-methoxyphenol + S-Adenosyl-L-homocysteine + H+  (cytoplasm)

10. 2-octaprenyl-6-methoxyphenol hydroxylase (2OMPHH), EC 1.14.13.-
   2-Octaprenyl-6-methoxyphenol + O2 -> 2-Octaprenyl-6-methoxy-1,4-benzoquinone + H2O  (cytoplasm)

11. 2-octaprenyl-6-methoxyphenol hydroxylase (anaerobic) (OMPHHX3), EC 1.14.13.-
   2-Octaprenyl-6-methoxyphenol + 2 ATP + 3 H2O + NAD+ -> 2-Octaprenyl-6-methoxy-1,4-benzoquinol + 2 ADP + 3 H+ + NADH + 2 phosphate  (cytoplasm)

12. 2-Octaprenyl-6-methoxy-benzoquinol methylase (OMBZLM), EC 2.1.1.201
   2-Octaprenyl-6-methoxy-1,4-benzoquinol + S-Adenosyl-L-methionine -> 2-Octaprenyl-3-methyl-6-methoxy- 1,4-benzoquinol + S-Adenosyl-L-homocysteine + H+  (cytoplasm)

13. 2-Octaprenyl-3-methyl-6-methoxy-1,4-benzoquinol hydroxylase (anaerobic) (OMMBLHX3), EC 1.14.13.-
   2-Octaprenyl-3-methyl-6-methoxy- 1,4-benzoquinol + 2 ATP + 3 H2O + NAD+ -> 2-Octaprenyl-3-methyl-5-hydroxy-6-methoxy-1,4-benzoquinol + 2 ADP + 3 H+ + NADH + 2 phosphate  (cytoplasm)

14. Chorismate pyruvate lyase (CHRPL), EC 4.1.3.40
   chorismate -> 4-hydroxybenzoate + Pyruvate  (cytoplasm)

15. Hydroxybenzoate octaprenyltransferase (HBZOPT), EC 2.5.1.39
   4-hydroxybenzoate + all-trans-Octaprenyl diphosphate -> 3-Octaprenyl-4-hydroxybenzoate + Diphosphate  (cytoplasm)

16. Octaprenyl-hydroxybenzoate decarboxylase (OPHBDC), EC 4.1.1.-
   3-Octaprenyl-4-hydroxybenzoate + H+ -> 2-Octaprenylphenol + CO2  (cytoplasm)

17. 2-Octaprenylphenol hydroxylase (OPHHX)
   2-Octaprenylphenol + 0.5 O2 -> 2-Octaprenyl-6-hydroxyphenol  (cytoplasm)

18. 2-Octaprenylphenol hydroxylase (anaerobic) (OPHHX3)
   2-Octaprenylphenol + 2 ATP + 3 H2O + NAD+ -> 2-Octaprenyl-6-hydroxyphenol + 2 ADP + 3 H+ + NADH + 2 phosphate  (cytoplasm)

19. 2 succinyl 6 hydroxy 2 4 cyclohexadiene 1 carboxylate synthase (2S6HCC), EC 4.2.99.20, 2.2.1.9
   2-Oxoglutarate + H+ + Isochorismate <-> 2-Succinyl-6-hydroxy-2,4-cyclohexadiene-1-carboxylate + CO2 + Pyruvate  (cytoplasm)

20. O-succinylbenzoate-CoA synthase (SUCBZS), EC 4.2.1.-
   2-Succinyl-6-hydroxy-2,4-cyclohexadiene-1-carboxylate -> H2O + o-Succinylbenzoate  (cytoplasm)
   Genes: Micrococcus_luteus_RIT324w__.RAST.CDS.2487

21. o-succinylbenzoate-CoA ligase (SUCBZL), EC 6.2.1.26
   ATP + CoA + o-Succinylbenzoate -> AMP + Diphosphate + O-Succinylbenzoyl-CoA  (cytoplasm)
   Genes: Micrococcus_luteus_RIT324w__.RAST.CDS.1919

22. 1,4-dihydroxy-2-naphthoyl-CoA synthase (DHNAS)
   H+ + O-Succinylbenzoyl-CoA -> 1,4-Dihydroxy-2-naphthoyl-CoA + H2O  (cytoplasm)
   Genes: Micrococcus_luteus_RIT324w__.RAST.CDS.1921

23. naphthoate synthase (NPHS), EC 4.1.3.36
   O-Succinylbenzoyl-CoA -> CoA + 1,4-Dihydroxy-2-naphthoate  (cytoplasm)
   Genes: Micrococcus_luteus_RIT324w__.RAST.CDS.1921

24. isochorismate synthase (ICHORS), EC 5.4.99.6
   chorismate <-> Isochorismate  (cytoplasm)
   Genes: Micrococcus_luteus_RIT324w__.RAST.CDS.1938

25. 2-succinyl-5-enolpyruvyl-6-hydroxy-3-cyclohexene-1-carboxylic-acid synthase (SEPHCHS), EC 2.2.1.9
   2-Oxoglutarate + H+ + Isochorismate -> 2-Succinyl-5-enolpyruvyl-6-hydroxy-3-cyclohexene-1-carboxylate + CO2  (cytoplasm)
   Genes: Micrococcus_luteus_RIT324w__.RAST.CDS.2490